Pathway: Mycolic acid biosynthesis - Treponema peruense
KEGG pathway tper00074
Organism: Treponema peruense (Prokaryotes > Bacteria > Spirochaetota > Treponema)
Genes are placed on KEGG's reference pathway by orthology. The organism may not use every step.
Class: Metabolism > Lipid metabolism

Reactions
  Malonyl-CoA + Acyl-carrier protein => Malonyl-[acyl-carrier protein]. Malonyl-CoA + Acyl-carrier protein <=> CoA + Malonyl-[acyl-carrier protein] (R01626, EC 2.3.1.39). Catalysed by [acyl-carrier-protein] S-malonyltransferase: IWA51_09195.
  Apo-[acyl-carrier protein] => Acyl-carrier protein. CoA + Apo-[acyl-carrier protein] <=> Adenosine 3',5'-bisphosphate + Acyl-carrier protein (R01625, EC 2.7.8.7). Catalysed by holo-[acyl-carrier protein] synthase: acpS (IWA51_07500).

Other genes on the map
  IWA51_05955: acyl carrier protein [K02078]
  acpP (IWA51_06415): acyl carrier protein [K02078]
